MapMan bin: RNA processing > RNA modification > mRNA methylation > adenosine N6-methylation > adenosine N6-methyltransferase complex > regulatory component FIP37
Species: Capsicum annuum
Database: MapMan bin assignment (PLAZA 5.0)
Identifier: 16.5.8.1.1.3
Parent bin: RNA processing > RNA modification > mRNA methylation > adenosine N6-methylation > adenosine N6-methyltransferase complex

Genes assigned to this bin (1):
- CAN.G338.8
